# Protein homeostasis > proteolysis > metallopeptidase activities > M48 families > zinc metalloprotease (OMA1)

Organism: Beta vulgaris
Source: MapMan bin assignment (PLAZA 5.0)

Genes assigned to this bin (7):
EL10Ac3g05764, EL10Ac3g05115, EL10Ac3g05118, EL10Ac3g05114, EL10Ac3g05117, EL10Ac3g05113, EL10Ac3g05116

Identifier: 19.4.5.5.3
Parent bin: Protein homeostasis > proteolysis > metallopeptidase activities > M48 families
